RNA processing > RNA surveillance > mRNA deadenylation-dependent decay > mRNA decapping complex > scaffold component VCS
Brassica rapa, MapMan bin assignment (PLAZA 5.0)

Identifier: 16.4.2.2.4
Parent bin: RNA processing > RNA surveillance > mRNA deadenylation-dependent decay > mRNA decapping complex

Genes assigned to this bin (2):
- BraA05t22432Z
- BraA05t22433Z
